EMBL GEMs Lysinibacillus odysseyi 34hs 1 NBRC 100172: 4 hydroxyphenylacetate catabolism
Organism: Lysinibacillus odysseyi 34hs 1 NBRC 100172
6 reactions and 3 genes.
The model file names no subsystems; reactions are grouped by the subsystem or pathway that their identifiers have in BiGG, VMH, KEGG or MetaCyc, so a group may be only a fragment of its pathway.

1. 4 hydroxyphenylacetate 3 monooxygenase FADH2 (4HOXPACMOF), EC 1.14.14.9
   FADH2 + O2 + 4-Hydroxyphenylacetate -> FAD + H2O + 3-4-Dihydroxyphenylacetate  (cytosol)
   Genes: WP_036154355.1

2. 3 4 dihydroxyphenylacetate 2 3 dioxygenase (DHPDO), EC 1.13.11.15
   O2 + 3-4-Dihydroxyphenylacetate -> H+ + 2-Hydroxy-5-carboxymethylmuconate-Semialdehyde  (cytosol)

3. 4 carboxy 2 hydroxymuconate 6 semialdehyde dehydrogenase (CMCMSAD), EC 1.2.1.60
   H2O + NAD+ + 2-Hydroxy-5-carboxymethylmuconate-Semialdehyde -> 2 H+ + NADH + 5-Carboxymethyl-2-hydroxymuconate  (cytosol)
   Genes: WP_081977950.1

4. 5 carboxymethyl 2 hydroxymuconate delta isomerase (CMHMI), EC 5.3.3.10
   5-Carboxymethyl-2-hydroxymuconate -> 5-Carboxy-2-oxohept-3-enedioate  (cytosol)

5. 5 carboxy 2 oxohept 3 enedioate decarboxylation (OPTCCL)
   H+ + 5-Carboxy-2-oxohept-3-enedioate -> CO2 + 2-Hydroxyhepta-2-4-dienedioate  (cytosol)
   Genes: WP_036155706.1

6. 4 hydroxyphenylacetate 3 monooxygenase nadh (HPA3MO), EC 1.14.14.9
   H+ + NADH + O2 + 4-Hydroxyphenylacetate -> H2O + NAD+ + 3-4-Dihydroxyphenylacetate  (cytosol)
   Genes: WP_036154355.1

Genes: WP_036154355.1, WP_081977950.1, WP_036155706.1